adenosylcobalamin salvage from cobalamin in Corynebacterium pseudopelargi
Subsystem of Corynebacterium-Pseudopelargi (paromita98/RECONSTRUCTION-OF-GENOME-SCALE-METABOLIC-MODEL), a genome-scale metabolic model of Corynebacterium pseudopelargi. It holds 4 reactions and 1 gene.

reaction | equation | compartment | EC | gene rule | PMID
ATP:cob(I)yrinic acid-a,c-diamide Cobeta-adenosyltransferase | ATP + Cob(I)yrinate diamide <=> Triphosphate + Adenosyl cobyrinate diamide | cytosol | 2.5.1.17 | NZ_CP033898_1_446611_446048 | -
ATP:cobinamide Cobeta-adenosyltransferase | ATP + Cobinamide <=> Triphosphate + Adenosyl cobinamide | cytosol | 2.5.1.17 | NZ_CP033898_1_446611_446048 | -
ATP:cob(I)alamin Co-beta-adenosyltransferase | ATP + Cbl <=> Triphosphate + Calomide | cytosol | 2.5.1.17 | NZ_CP033898_1_446611_446048 | -
cob(I)alamin adenosyltransferase | H2O + ATP + Cbl => PPi + Phosphate + H+ + Calomide | cytosol | 2.5.1.17 | NZ_CP033898_1_446611_446048 | -